L-arabinose degradation via L-ribulose in [Actinobacillus] rossii

Class: Carbohydrate degradation. Proteins placed by automatic annotation (unreviewed entries).

Sub-pathway: D-xylulose 5-phosphate from L-arabinose (bacterial route)
Step 1 of 3: L-arabinose isomerase (EC 5.3.1.4). Genes: araA (NCTC10801_00722, A0A380TP81)
  beta-L-arabinopyranose = L-ribulose [RHEA:14821]
